Porphyrin metabolism - Bacillus mobilis
KEGG pathway bmob00860
Organism: Bacillus mobilis (Prokaryotes > Bacteria > Bacilli > Bacillus)
Genes are placed on KEGG's reference pathway by orthology. The organism may not use every step.
Class: Metabolism > Metabolism of cofactors and vitamins

Porphyrins are a group of chemical compounds with the backbone ring structure consisting of four linked pyrrole units. Metal complexes of porphyrins, as well as those of corrinoids with the one-carbon shorter ring structure, play important biological roles. They include iron-containing heme, magnesium-containing chlorophyll, nickel-containing coenzyme F430 and cobalt-containing cobamide (such as vitamin B12 coenzyme) as shown in this map.

Heme biosynthesis, bacteria, glutamyl-tRNA => coproporphyrin III => heme (module M00926, complete in this genome):
Step 1: L-Glutamyl-tRNA(Glu) => (S)-4-Amino-5-oxopentanoate. L-Glutamyl-tRNA(Glu) + NADPH + H+ <=> (S)-4-Amino-5-oxopentanoate + tRNA(Glu) + NADP+ (R04109, EC 1.2.1.70). Catalysed by glutamyl-tRNA reductase: MLA2C4_23280.
Step 2: (S)-4-Amino-5-oxopentanoate => 5-Aminolevulinate. 5-Aminolevulinate <=> (S)-4-Amino-5-oxopentanoate (R02272, EC 5.4.3.8). Catalysed by glutamate-1-semialdehyde 2,1-aminomutase: MLA2C4_02755, hemL (MLA2C4_23255).
Step 3: 5-Aminolevulinate => Porphobilinogen. 2 5-Aminolevulinate <=> Porphobilinogen + 2 H2O (R00036, EC 4.2.1.24). Catalysed by porphobilinogen synthase: MLA2C4_23260.
Step 4: Porphobilinogen => Hydroxymethylbilane. 4 Porphobilinogen + H2O <=> Hydroxymethylbilane + 4 Ammonia (R00084, EC 2.5.1.61). Catalysed by hydroxymethylbilane synthase: MLA2C4_23270.
Step 5: Hydroxymethylbilane => Uroporphyrinogen III. Hydroxymethylbilane <=> Uroporphyrinogen III + H2O (R03165, EC 4.2.1.75). Catalysed by uroporphyrinogen-III synthase: MLA2C4_23265.
Step 6: Uroporphyrinogen III => Coproporphyrinogen III. Uroporphyrinogen III <=> Coproporphyrinogen III + 4 CO2 (R03197, EC 4.1.1.37). Catalysed by uroporphyrinogen decarboxylase: MLA2C4_05705.
Step 7: Coproporphyrinogen III => Coproporphyrin III. Coproporphyrinogen III + 3 Oxygen <=> Coproporphyrin III + 3 Hydrogen peroxide (R04178, EC 1.3.3.15). Catalysed by protoporphyrinogen/coproporphyrinogen III oxidase: MLA2C4_05715, MLA2C4_12440.
Step 8: Coproporphyrin III => Fe-coproporphyrin III. Fe-coproporphyrin III + 2 H+ <=> Coproporphyrin III + Fe2+ (R11329, EC 4.99.1.9). Catalysed by protoporphyrin/coproporphyrin ferrochelatase: hemH (MLA2C4_05710), hemH (MLA2C4_06070).
Step 9: Fe-coproporphyrin III => Heme. Fe-coproporphyrin III + 2 Hydrogen peroxide <=> Heme + 2 CO2 + 4 H2O (R11522, EC 1.3.98.5). Catalysed by hydrogen peroxide-dependent heme synthase: MLA2C4_27920.

Siroheme biosynthesis, glutamyl-tRNA => siroheme (module M00846, complete in this genome):
Step 1: L-Glutamyl-tRNA(Glu) => (S)-4-Amino-5-oxopentanoate. Reaction R04109 (MLA2C4_23280), as in step 1 of module M00926.
Step 2: (S)-4-Amino-5-oxopentanoate => 5-Aminolevulinate. Reaction R02272 (MLA2C4_02755, hemL), as in step 2 of module M00926.
Step 3: 5-Aminolevulinate => Porphobilinogen. Reaction R00036 (MLA2C4_23260), as in step 3 of module M00926.
Step 4: Porphobilinogen => Hydroxymethylbilane. Reaction R00084 (MLA2C4_23270), as in step 4 of module M00926.
Step 5: Hydroxymethylbilane => Uroporphyrinogen III. Reaction R03165 (MLA2C4_23265), as in step 5 of module M00926.
Step 6: Uroporphyrinogen III => Precorrin 2. 2 S-Adenosyl-L-methionine + Uroporphyrinogen III <=> 2 S-Adenosyl-L-homocysteine + Precorrin 2 (R03194, EC 2.1.1.107). Catalysed by uroporphyrin-III C-methyltransferase: cobA (MLA2C4_07535).
Step 7: Precorrin 2 => Sirohydrochlorin. Precorrin 2 + NAD+ <=> Sirohydrochlorin + NADH + H+ (R03947, EC 1.3.1.76). Catalysed by precorrin-2 dehydrogenase: MLA2C4_07545.
Step 8: Sirohydrochlorin => Siroheme. Siroheme + 2 H+ <=> Fe2+ + Sirohydrochlorin (R02864, EC 4.99.1.4). Catalysed by sirohydrochlorin ferrochelatase: MLA2C4_07540.

Heme biosynthesis, plants and bacteria, glutamate => heme (module M00121, partly present):
Step 1: L-Glutamate => L-Glutamyl-tRNA(Glu). Reaction R05578. No gene is listed for this step.
Step 2: L-Glutamyl-tRNA(Glu) => (S)-4-Amino-5-oxopentanoate. Reaction R04109 (MLA2C4_23280), as in step 1 of module M00926.
Step 3: (S)-4-Amino-5-oxopentanoate => 5-Aminolevulinate. Reaction R02272 (MLA2C4_02755, hemL), as in step 2 of module M00926.
Step 4: 5-Aminolevulinate => Porphobilinogen. Reaction R00036 (MLA2C4_23260), as in step 3 of module M00926.
Step 5: Porphobilinogen => Hydroxymethylbilane. Reaction R00084 (MLA2C4_23270), as in step 4 of module M00926.
Step 6: Hydroxymethylbilane => Uroporphyrinogen III. Reaction R03165 (MLA2C4_23265), as in step 5 of module M00926.
Step 7: Uroporphyrinogen III => Coproporphyrinogen III. Reaction R03197 (MLA2C4_05705), as in step 6 of module M00926.
Step 8: Coproporphyrinogen III => Protoporphyrinogen IX. Coproporphyrinogen III + 2 S-Adenosyl-L-methionine <=> Protoporphyrinogen IX + 2 CO2 + 2 L-Methionine + 2 5'-Deoxyadenosine (R06895, EC 1.3.98.3). Catalysed by oxygen-independent coproporphyrinogen III oxidase: MLA2C4_04750, MLA2C4_22545.
Step 9: Protoporphyrinogen IX => Protoporphyrin. Protoporphyrinogen IX + 3 Oxygen <=> Protoporphyrin + 3 Hydrogen peroxide (R03222, EC 1.3.3.4). Catalysed by protoporphyrinogen/coproporphyrinogen III oxidase: MLA2C4_05715, MLA2C4_12440.
Step 10: Protoporphyrin => Heme. Protoporphyrin + Fe2+ <=> Heme + 2 H+ (R00310, EC 4.98.1.1). Catalysed by protoporphyrin/coproporphyrin ferrochelatase: hemH.

Further reactions:
Cob(II)yrinate a,c diamide => Adenosyl cobyrinate a,c diamide. 2 ATP + 2 Cob(II)yrinate a,c diamide + [Reduced NADPH---hemoprotein reductase] <=> 2 Triphosphate + 2 Adenosyl cobyrinate a,c diamide + [Oxidized NADPH---hemoprotein reductase] (R12184, EC 2.5.1.17). Catalysed by cob(I)alamin adenosyltransferase: MLA2C4_07790.
Cob(I)yrinate a,c diamide => Adenosyl cobyrinate a,c diamide. Cob(I)yrinate a,c diamide + ATP <=> Adenosyl cobyrinate a,c diamide + Triphosphate (R05220, EC 2.5.1.17). Catalysed by cob(I)alamin adenosyltransferase: MLA2C4_07790.
Uroporphyrinogen I => Coproporphyrinogen I. Uroporphyrinogen I <=> Coproporphyrinogen I + 4 CO2 (R04972, EC 4.1.1.37). Catalysed by uroporphyrinogen decarboxylase: MLA2C4_05705.
Fe2+ => Fe3+. Oxygen + 4 Fe2+ + 4 H+ <=> 4 Fe3+ + 2 H2O (R00078, EC 1.16.3.1). Catalysed by bacterioferritin: MLA2C4_05325.
Heme => Heme O. Heme + H2O + trans,trans-Farnesyl diphosphate <=> Heme O + Diphosphate (R07411, EC 2.5.1.141). Catalysed by heme o synthase: MLA2C4_20605.
Heme O => Heme A. Heme O + H2O + 2 Acceptor <=> Heme A + 2 Reduced acceptor (R07412, EC 1.17.99.9). Catalysed by heme a synthase: MLA2C4_20610.
Heme => 5-Oxo-delta-bilirubin + Fe2+. Heme + 5 Reduced acceptor + 4 Oxygen <=> 5-Oxo-delta-bilirubin + Fe2+ + Formaldehyde + 5 Acceptor + 4 H2O (R10468, EC 1.14.99.48). Catalysed by heme oxygenase (staphylobilin-producing): MLA2C4_15715, MLA2C4_23605.
Cob(I)alamin => Cobamide coenzyme. ATP + Cob(I)alamin <=> Triphosphate + Cobamide coenzyme (R01492, EC 2.5.1.17). Catalysed by cob(I)alamin adenosyltransferase: MLA2C4_07790.
Cobinamide => Adenosyl cobinamide. ATP + Cobinamide <=> Triphosphate + Adenosyl cobinamide (R07268, EC 2.5.1.17). Catalysed by cob(I)alamin adenosyltransferase: MLA2C4_07790.

Modules complete in this genome:
Siroheme biosynthesis, glutamyl-tRNA => siroheme (M00846)
Heme biosynthesis, bacteria, glutamyl-tRNA => coproporphyrin III => heme (M00926)
